Citrate cycle (TCA cycle) in Rhodococcus sp. Leaf225
Subsystem of Rhodococcus_sp__Leaf225_SEED_model (roschlec/phdproject), a genome-scale metabolic model of Rhodococcus sp. Leaf225. It holds 11 reactions and 10 genes.
The model file names no subsystems; reactions are grouped by the subsystem or pathway that their identifiers have in BiGG, VMH, KEGG or MetaCyc, so a group may be only a fragment of its pathway.

reaction | equation | compartment | EC | gene rule | PMID
rxn00248_c0: (S)-malate:NAD+ oxidoreductase | NAD + L-Malate <=> NADH + Oxaloacetate + H+ | cytosol_0 | 1.1.1.299, 1.1.1.37 | fig|1736300.4.peg.1153 or fig|1736300.4.peg.1153 | -
rxn00256_c0: acetyl CoA oxaloacetate C acetyltransferase thioester hydrolysing | H2O + Acetyl-CoA + Oxaloacetate => CoA + H+ + Citrate | cytosol_0 | 2.3.3.1, 2.3.3.16, 2.3.3.3 | (fig|1736300.4.peg.271 or fig|1736300.4.peg.263) or fig|1736300.4.peg.3816 | -
rxn00974_c0: citrate hydro lyase cis aconitate forming | Citrate <=> H2O + cis-Aconitate | cytosol_0 | 4.2.1.3, 4.2.1.4 | fig|1736300.4.peg.2218 and fig|1736300.4.peg.2218 | -
rxn01388_c0: isocitrate hydro lyase cis aconitate forming | Isocitrate <=> H2O + cis-Aconitate | cytosol_0 | 4.2.1.3 | fig|1736300.4.peg.2218 and fig|1736300.4.peg.2218 | -
rxn00285_c0: Succinate:CoA ligase (ADP-forming) | ATP + CoA + Succinate <=> ADP + Phosphate + Succinyl-CoA | cytosol_0 | 6.2.1.5 | fig|1736300.4.peg.334 and fig|1736300.4.peg.333 | -
rxn01872_c0: succinyl-CoA:enzyme N6-(dihydrolipoyl)lysine S-succinyltransferase | Succinyl-CoA + Dihydrolipoamide <=> CoA + S-Succinyldihydrolipoamide | cytosol_0 | 2.3.1.61 | fig|1736300.4.peg.1916 | -
rxn02376_c0: 3-Carboxy-1-hydroxypropyl-ThPP:lipoamde | Lipoamide + 3-Carboxy-1-hydroxypropyl-ThPP <=> TPP + S-Succinyldihydrolipoamide | cytosol_0 | 1.2.4.2 | fig|1736300.4.peg.1916 | -
rxn00441_c0: 2-Oxoglutarate:Thiamin diphosphate 2-oxidoreductase(decarboxylating | 2-Oxoglutarate + TPP + H+ => CO2 + 3-Carboxy-1-hydroxypropyl-ThPP | cytosol_0 | 1.2.4.2 | fig|1736300.4.peg.1916 | -
rxn00799_c0: S malate hydro lyase fumarate forming | L-Malate <=> H2O + Fumarate | cytosol_0 | 4.2.1.2 | fig|1736300.4.peg.623 | -
rxn01387_c0: Isocitrate:NADP+ oxidoreductase (decarboxylating) | NADP + Isocitrate <=> NADPH + H+ + Oxalosuccinate | cytosol_0 | 1.1.1.42 | fig|1736300.4.peg.2534 | -
rxn00199_c0: oxalosuccinate carboxy lyase 2 oxoglutarate forming | H+ + Oxalosuccinate => CO2 + 2-Oxoglutarate | cytosol_0 | 1.1.1.42, 4.1.1.- | fig|1736300.4.peg.2534 | -